Organism: Trochodendron aralioides
Source: MapMan bin assignment (PLAZA 5.0)

Genes assigned to this bin (3):
- TAR622G0101
- TAR629G2425
- TAR374G1733

MapMan bin: Solute transport > primary active transport > V-type ATPase complex > peripheral V1 subcomplex > subunit C
Identifier: 24.1.1.2.3
Parent bin: Solute transport > primary active transport > V-type ATPase complex > peripheral V1 subcomplex
